A KEGG organism pathway
Organism: Novosphingobium ginsenosidimutans (Prokaryotes > Bacteria > Alphaproteobacteria > Novosphingobium)
Projected from a reference pathway through KEGG orthologs, so not all of it need apply to this organism.

Reactions
* D-Arginine => 5-Guanidino-2-oxopentanoate. D-Arginine + Acceptor + H2O <=> 5-Guanidino-2-oxopentanoate + Ammonia + Reduced acceptor (R11018, EC 1.4.99.6). Catalysed by D-arginine dehydrogenase: FRF71_01620.
* D-Ornithine <=> 5-Amino-2-oxopentanoic acid. D-Ornithine + 2-Oxo acid <=> 5-Amino-2-oxopentanoic acid + D-Amino acid (R02459, EC 2.6.1.21). Catalysed by D-alanine transaminase: FRF71_12350.
* D-Arginine <=> 5-Guanidino-2-oxopentanoate. D-Arginine + 2-Oxo acid <=> 5-Guanidino-2-oxopentanoate + D-Amino acid (R02924, EC 2.6.1.21). Catalysed by D-alanine transaminase: FRF71_12350.
* L-Alanine <=> D-Alanine (R00401, EC 5.1.1.1). Catalysed by alanine racemase: alr (FRF71_13615).
* D-Alanine <=> Pyruvate. D-Alanine + 2-Oxoglutarate <=> Pyruvate + D-Glutamate (R01148, EC 2.6.1.21). Catalysed by D-alanine transaminase: FRF71_12350.
* D-Alanine => D-Alanyl-D-alanine. ATP + 2 D-Alanine <=> ADP + Orthophosphate + D-Alanyl-D-alanine (R01150, EC 6.3.2.4). Catalysed by D-alanine-D-alanine ligase: FRF71_01340.
* D-Alanine <=> Pyruvate. D-Amino acid + Pyruvate <=> 2-Oxo acid + D-Alanine (R01344, EC 2.6.1.21). Catalysed by D-alanine transaminase: FRF71_12350.
* L-Aspartate <=> D-Aspartate (R00491, EC 5.1.1.13). Catalysed by aspartate racemase: FRF71_05690, FRF71_14665.
* D-Glutamine => D-Glutamate. D-Glutamine + H2O <=> D-Glutamate + Ammonia (R01579, EC 3.5.1.2). Catalysed by phosphoribosylformylglycinamidine synthase subunit PurQ / glutaminase: purQ (FRF71_00625).
* D-Glutamate => UDP-N-acetylmuramoyl-L-alanyl-D-glutamate. ATP + UDP-N-acetylmuramoyl-L-alanine + D-Glutamate <=> ADP + Orthophosphate + UDP-N-acetylmuramoyl-L-alanyl-D-glutamate (R02783, EC 6.3.2.9). Catalysed by UDP-N-acetylmuramoylalanine--D-glutamate ligase: murD (FRF71_01365).
* L-Glutamate <=> D-Glutamate (R00260, EC 5.1.1.3). Catalysed by glutamate racemase: murI (FRF71_11315).
* D-Phenylalanine <=> Phenylpyruvate. D-Phenylalanine + 2-Oxoglutarate <=> Phenylpyruvate + D-Glutamate (R01582, EC 2.6.1.21). Catalysed by D-alanine transaminase: FRF71_12350.
* LL-2,6-Diaminoheptanedioate <=> meso-2,6-Diaminoheptanedioate (R02735, EC 5.1.1.7). Catalysed by diaminopimelate epimerase: FRF71_12965.
* meso-2,6-Diaminoheptanedioate => L-Lysine. meso-2,6-Diaminoheptanedioate <=> L-Lysine + CO2 (R00451, EC 4.1.1.20). Catalysed by diaminopimelate decarboxylase: lysA (FRF71_02530), FRF71_12640.
* D-Lysine => 6-Amino-2-oxohexanoate. D-Lysine + 2-Oxo acid <=> 6-Amino-2-oxohexanoate + D-Amino acid (R02851, EC 2.6.1.21). Catalysed by D-alanine transaminase: FRF71_12350.

Name of this pathway: D-Amino acid metabolism - Novosphingobium ginsenosidimutans
KEGG pathway ngf00470
Class: Metabolism > Metabolism of other amino acids
